AMP biosynthesis via de novo pathway in Bacteroides acidifaciens

Class: Purine metabolism. Proteins placed by automatic annotation (unreviewed entries).

Sub-pathway: AMP from IMP
Step 1 of 2: adenylosuccinate synthase (EC 6.3.4.4). Genes: purA (E5356_19565, A0A3L8A300)
  IMP + L-aspartate + GTP = N(6)-(1,2-dicarboxyethyl)-AMP + GDP + phosphate + 2 H(+) [RHEA:15753]
Step 2 of 2: adenylosuccinate lyase (EC 4.3.2.2). Genes: purB (E5356_11960, A0A4S2ALM0)
  N(6)-(1,2-dicarboxyethyl)-AMP = fumarate + AMP [RHEA:16853]
  (2S)-2-[5-amino-1-(5-phospho-beta-D-ribosyl)imidazole-4-carboxamido]succinate = 5-amino-1-(5-phospho-beta-D-ribosyl)imidazole-4-carboxamide + fumarate [RHEA:23920]
